Histidine metabolism - Methanosarcina mazei C16
KEGG pathway mmac00340
Organism: Methanosarcina mazei C16 (Prokaryotes > Archaea > Methanobacteriota > Methanosarcina)
The steps and any description are KEGG's general ones. This genome's genes are matched to them by orthology.
Class: Metabolism > Amino acid metabolism

Histidine biosynthesis, PRPP => histidine (module M00026, partly present):
Step 1: 5-Phospho-alpha-D-ribose 1-diphosphate <=> 1-(5-Phospho-D-ribosyl)-ATP. 1-(5-Phospho-D-ribosyl)-ATP + Diphosphate <=> ATP + 5-Phospho-alpha-D-ribose 1-diphosphate (R01071, EC 2.4.2.17). Catalysed by ATP phosphoribosyltransferase: MSMAC_3185.
Step 2: 1-(5-Phospho-D-ribosyl)-ATP => Phosphoribosyl-AMP. 1-(5-Phospho-D-ribosyl)-ATP + H2O <=> Phosphoribosyl-AMP + Diphosphate (R04035, EC 3.6.1.31). Catalysed by phosphoribosyl-ATP pyrophosphohydrolase: MSMAC_2118.
Step 3: Phosphoribosyl-AMP => 5-(5-Phospho-D-ribosylaminoformimino)-1-(5-phosphoribosyl)-imidazole-4-carboxamide. Phosphoribosyl-AMP + H2O <=> 5-(5-Phospho-D-ribosylaminoformimino)-1-(5-phosphoribosyl)-imidazole-4-carboxamide (R04037, EC 3.5.4.19). Catalysed by phosphoribosyl-AMP cyclohydrolase: MSMAC_1755.
Step 4: 5-(5-Phospho-D-ribosylaminoformimino)-1-(5-phosphoribosyl)-imidazole-4-carboxamide <=> N-(5'-Phospho-D-1'-ribulosylformimino)-5-amino-1-(5''-phospho-D-ribosyl)-4-imidazolecarboxamide (R04640, EC 5.3.1.16). Catalysed by phosphoribosylformimino-5-aminoimidazole carboxamide ribotide isomerase: MSMAC_0195, MSMAC_3184.
Step 5: N-(5'-Phospho-D-1'-ribulosylformimino)-5-amino-1-(5''-phospho-D-ribosyl)-4-imidazolecarboxamide => D-erythro-1-(Imidazol-4-yl)glycerol 3-phosphate. N-(5'-Phospho-D-1'-ribulosylformimino)-5-amino-1-(5''-phospho-D-ribosyl)-4-imidazolecarboxamide + L-Glutamine <=> D-erythro-1-(Imidazol-4-yl)glycerol 3-phosphate + 1-(5'-Phosphoribosyl)-5-amino-4-imidazolecarboxamide + L-Glutamate (R04558, EC 4.3.2.10). Catalysed by imidazole glycerol-phosphate synthase subunit HisF: MSMAC_1464; imidazole glycerol-phosphate synthase subunit HisH: MSMAC_1763.
Step 6: D-erythro-1-(Imidazol-4-yl)glycerol 3-phosphate => 3-(Imidazol-4-yl)-2-oxopropyl phosphate. D-erythro-1-(Imidazol-4-yl)glycerol 3-phosphate <=> 3-(Imidazol-4-yl)-2-oxopropyl phosphate + H2O (R03457, EC 4.2.1.19). Catalysed by imidazoleglycerol-phosphate dehydratase: MSMAC_3183.
Step 7: 3-(Imidazol-4-yl)-2-oxopropyl phosphate <=> L-Histidinol phosphate. L-Histidinol phosphate + 2-Oxoglutarate <=> 3-(Imidazol-4-yl)-2-oxopropyl phosphate + L-Glutamate (R03243, EC 2.6.1.9). Catalysed by histidinol-phosphate aminotransferase: MSMAC_3279.
Step 8: L-Histidinol phosphate => L-Histidinol. Reaction R03013. No gene is listed for this step.
Step 9: L-Histidinol => L-Histidinal. L-Histidinol + NAD+ <=> L-Histidinal + NADH + H+ (R03012, EC 1.1.1.23). Catalysed by histidinol dehydrogenase: MSMAC_0868.
Step 10: L-Histidinal => L-Histidine. L-Histidinal + H2O + NAD+ <=> L-Histidine + NADH + H+ (R01163, EC 1.1.1.23). Catalysed by histidinol dehydrogenase: MSMAC_0868.
